Carbon fixation in photosynthetic organisms - Nereida sp. NH-UV-3
KEGG pathway ner00710
Organism: Nereida sp. NH-UV-3 (Prokaryotes > Bacteria > Alphaproteobacteria > Nereida)
The steps and any description are KEGG's general ones. This genome's genes are matched to them by orthology.
Only part of this genome's gene assignments is listed here.
Class: Metabolism > Energy metabolism

Reactions:
  3-Phospho-D-glyceroyl phosphate => D-Glyceraldehyde 3-phosphate. D-Glyceraldehyde 3-phosphate + Orthophosphate + NAD+ <=> 3-Phospho-D-glyceroyl phosphate + NADH + H+ (R01061, EC 1.2.1.12). Catalysed by glyceraldehyde 3-phosphate dehydrogenase (phosphorylating): gapA (NeNHUV3_00810).
  D-Fructose 1,6-bisphosphate => D-Fructose 6-phosphate. D-Fructose 1,6-bisphosphate + H2O <=> D-Fructose 6-phosphate + Orthophosphate (R00762, EC 3.1.3.11). Catalysed by fructose-1,6-bisphosphatase II / sedoheptulose-1,7-bisphosphatase: glpX (NeNHUV3_07810).
  Sedoheptulose 1,7-bisphosphate => Sedoheptulose 7-phosphate. Sedoheptulose 1,7-bisphosphate + H2O <=> Sedoheptulose 7-phosphate + Orthophosphate (R01845, EC 3.1.3.11, 3.1.3.37). Catalysed by fructose-1,6-bisphosphatase II / sedoheptulose-1,7-bisphosphatase: glpX.
  Oxaloacetate => (S)-Malate. (S)-Malate + NAD+ <=> Oxaloacetate + NADH + H+ (R00342, EC 1.1.1.37). Catalysed by malate dehydrogenase: mdh (NeNHUV3_20250).
  Oxaloacetate => Phosphoenolpyruvate. ATP + Oxaloacetate <=> ADP + Phosphoenolpyruvate + CO2 (R00341, EC 4.1.1.49). Catalysed by phosphoenolpyruvate carboxykinase (ATP): pckA (NeNHUV3_13430).
  (S)-Malate <=> Pyruvate + CO2. (S)-Malate + NADP+ <=> Pyruvate + CO2 + NADPH + H+ (R00216, EC 1.1.1.40). Catalysed by malate dehydrogenase (oxaloacetate-decarboxylating)(NADP+): tme (NeNHUV3_15970).
